Transport, Inner Membrane in Leucobacter chironomi DSM 19883
Subsystem of EMBL GEMs Leucobacter chironomi DSM 19883, a genome-scale metabolic model of Leucobacter chironomi DSM 19883. It holds 101 reactions and 48 genes.
The model file names no subsystems; reactions are grouped by the subsystem or pathway that their identifiers have in BiGG, VMH, KEGG or MetaCyc, so a group may be only a fragment of its pathway.

- 1,2-Diacyl-sn-glycerol (didodecanoyl, n-C12:0) [periplasm] → 1,2-Diacyl-sn-glycerol (didodecanoyl, n-C12:0) [cytosol]. 1,2 diacylglycerol transport via flipping (periplasm to cytoplasm, n-C12:0), no gene assigned.
- 1,2-Diacyl-sn-glycerol (ditetradecanoyl, n-C14:0) [periplasm] → 1,2-Diacyl-sn-glycerol (ditetradecanoyl, n-C14:0) [cytosol]. 1,2 diacylglycerol transport via flipping (periplasm to cytoplasm, n-C14:0), no gene assigned.
- 1,2-Diacyl-sn-glycerol (ditetradec-7-enoyl, n-C14:1) [periplasm] → 1,2-Diacyl-sn-glycerol (ditetradec-7-enoyl, n-C14:1) [cytosol]. 1,2 diacylglycerol transport via flipping (periplasm to cytoplasm, n-C14:1), no gene assigned.
- 1,2-Diacyl-sn-glycerol (dihexadecanoyl, n-C16:0) [periplasm] → 1,2-Diacyl-sn-glycerol (dihexadecanoyl, n-C16:0) [cytosol]. 1,2 diacylglycerol transport via flipping (periplasm to cytoplasm, n-C16:0), no gene assigned.
- 1,2-Diacyl-sn-glycerol (dihexadec-9-enoyl, n-C16:1) [periplasm] → 1,2-Diacyl-sn-glycerol (dihexadec-9-enoyl, n-C16:1) [cytosol]. 1,2 diacylglycerol transport via flipping (periplasm to cytoplasm, n-C16:1), no gene assigned.
- 1,2-Diacyl-sn-glycerol (dioctadecanoyl, n-C18:0) [periplasm] → 1,2-Diacyl-sn-glycerol (dioctadecanoyl, n-C18:0) [cytosol]. 1,2 diacylglycerol transport via flipping (periplasm to cytoplasm, n-C18:0), no gene assigned.
- 1,2-Diacyl-sn-glycerol (dioctadec-11-enoyl, n-C18:1) [periplasm] → 1,2-Diacyl-sn-glycerol (dioctadec-11-enoyl, n-C18:1) [cytosol]. 1,2 diacylglycerol transport via flipping (periplasm to cytoplasm, n-C18:1), no gene assigned.
- 2-octadec-11-enoyl-sn-glycerol 3-phosphate [periplasm] → 2-octadec-11-enoyl-sn-glycerol 3-phosphate [cytosol]. 2-Acyl-sn-glycero-3-phosphatidate (n-C18:1) transporter via facilitated diffusion (periplasm), no gene assigned.
- 2-Acyl-sn-glycero-3-phosphoethanolamine (n-C12:0) [periplasm] → 2-Acyl-sn-glycero-3-phosphoethanolamine (n-C12:0) [cytosol]. 2-Acyl-sn-glycero-3-phosphoethanolamine (n-C12:0) transporter via facilitated diffusion (periplasm), no gene assigned.
- 2-Acyl-sn-glycero-3-phosphoethanolamine (n-C14:0) [periplasm] → 2-Acyl-sn-glycero-3-phosphoethanolamine (n-C14:0) [cytosol]. 2-Acyl-sn-glycero-3-phosphoethanolamine (n-C14:0) transporter via facilitated diffusion (periplasm), no gene assigned.
- 2-Acyl-sn-glycero-3-phosphoethanolamine (n-C16:0) [periplasm] → 2-Acyl-sn-glycero-3-phosphoethanolamine (n-C16:0) [cytosol]. 2-Acyl-sn-glycero-3-phosphoethanolamine (n-C16:0) transporter via facilitated diffusion (periplasm), no gene assigned.
- 2-Acyl-sn-glycero-3-phosphoethanolamine (n-C16:1) [periplasm] → 2-Acyl-sn-glycero-3-phosphoethanolamine (n-C16:1) [cytosol]. 2-Acyl-sn-glycero-3-phosphoethanolamine (n-C16:1) transporter via facilitated diffusion (periplasm), no gene assigned.
- 2-Acyl-sn-glycero-3-phosphoethanolamine (n-C18:0) [periplasm] → 2-Acyl-sn-glycero-3-phosphoethanolamine (n-C18:0) [cytosol]. 2-Acyl-sn-glycero-3-phosphoethanolamine (n-C18:0) transporter via facilitated diffusion (periplasm), no gene assigned.
- 2-Acyl-sn-glycero-3-phosphoethanolamine (n-C18:1) [periplasm] → 2-Acyl-sn-glycero-3-phosphoethanolamine (n-C18:1) [cytosol]. 2-Acyl-sn-glycero-3-phosphoethanolamine (n-C18:1) transporter via facilitated diffusion (periplasm), no gene assigned.
- H+ [periplasm] + 3-Oxoadipate [periplasm] ⇌ H+ [cytosol] + 3-Oxoadipate [cytosol]. 3OXOADPt LPAREN pp RPAREN, no gene assigned.
- H+ [periplasm] + 4-Hydroxybenzaldehyde [periplasm] → H+ [cytosol] + 4-Hydroxybenzaldehyde [cytosol]. 4-hydroxybenzoaldehyde transport in via proton symport  (periplasm), no gene assigned.
- H+ [periplasm] + 4-Hydroxyphenylacetate [periplasm] → H+ [cytosol] + 4-Hydroxyphenylacetate [cytosol]. 4 hydroxyphenylacetate transport in via proton symport periplasm, encoded by WP_024355459.1 or WP_029746552.1.
- Acetate [periplasm] + Sodium [periplasm] ⇌ Acetate [cytosol] + Sodium [cytosol]. Na+/Acetate symport (periplasm), encoded by WP_024356823.1.
- Adenine [periplasm] + H+ [periplasm] ⇌ Adenine [cytosol] + H+ [cytosol]. Adenine transport via proton symport (reversible) (periplasm), encoded by WP_036085201.1.
- ATP [cytosol] + H2O [cytosol] + D-Alanyl-D-alanine [periplasm] → ADP [cytosol] + D-Alanyl-D-alanine [cytosol] + H+ [cytosol] + Phosphate [cytosol]. D-alanyl-D-alanine (DalaDala) transport via ABC system (periplasm), encoded by (WP_024355409.1 and WP_024355633.1 and WP_024355634.1 and WP_024356999.1 and WP_036084204.1) or (WP_024355409.1 and WP_024355634.1 and WP_024356538.1 and WP_036084204.1 and WP_084705307.1) or (WP_024355409.1 and WP_024355634.1 and WP_024356999.1 and WP_036084204.1 and WP_084705307.1) or (WP_024355409.1 and WP_024356538.1 and WP_024356541.1 and WP_036084204.1 and WP_084705307.1).
- L-Alanine [periplasm] + H+ [periplasm] → L-Alanine [cytosol] + H+ [cytosol]. L-alanine transport in via proton symport (periplasm), encoded by WP_024355428.1.
- Arsenite [cytosol] + Sodium [periplasm] → Sodium [cytosol] + Arsenite [periplasm]. Arsenite transporter via sodium antiport (periplasm), encoded by WP_024356157.1.
- Beta-Alanine [periplasm] + H+ [periplasm] → Beta-Alanine [cytosol] + H+ [cytosol]. Beta-alanine transport in via proton symport (periplasm), encoded by WP_024355428.1.
- H+ [periplasm] + Benzyl alcohol [periplasm] → H+ [cytosol] + Benzyl alcohol [cytosol]. Benzyl alcohol transport in via proton symport (periplasm), no gene assigned.
- ATP [cytosol] + H2O [cytosol] + Cys-Gly [periplasm] → ADP [cytosol] + Cys-Gly [cytosol] + H+ [cytosol] + Phosphate [cytosol]. L-Cysteinylglycine (Cys-Gly) transport via ABC system (periplasm), encoded by (WP_024355409.1 and WP_024355633.1 and WP_024355634.1 and WP_024356999.1 and WP_036084204.1) or (WP_024355409.1 and WP_024355634.1 and WP_024356538.1 and WP_036084204.1 and WP_084705307.1) or (WP_024355409.1 and WP_024355634.1 and WP_024356999.1 and WP_036084204.1 and WP_084705307.1) or (WP_024355409.1 and WP_024356538.1 and WP_024356541.1 and WP_036084204.1 and WP_084705307.1).
- D-Carnitine [periplasm] + H+ [periplasm] ⇌ D-Carnitine [cytosol] + H+ [cytosol]. D-carnitine outward transport (H+ antiport), encoded by WP_084705361.1.
- L-Carnitine [periplasm] + H+ [periplasm] ⇌ L-Carnitine [cytosol] + H+ [cytosol]. L-carnitine outward transport (H+ antiport), encoded by WP_084705361.1.
- ATP [cytosol] + H2O [cytosol] + Crotonobetaine [periplasm] → ADP [cytosol] + Crotonobetaine [cytosol] + H+ [cytosol] + Phosphate [cytosol]. Crotonobetaine transport via ABC system (periplasm), no gene assigned.
- Crotonobetaine [periplasm] + H+ [periplasm] ⇌ Crotonobetaine [cytosol] + H+ [cytosol]. Cronobetaine outward transport (H+ antiport), encoded by WP_084705361.1.
- D-Alanine [periplasm] + H+ [periplasm] → D-Alanine [cytosol] + H+ [cytosol]. D-alanine transport in via proton symport (periplasm), encoded by WP_024355428.1.
- H+ [periplasm] + D-Serine [periplasm] → H+ [cytosol] + D-Serine [cytosol]. D-serine transport in via proton symport (periplasm), encoded by WP_024355428.1.
- Fe2+ [cytosol] + H+ [periplasm] + Potassium [periplasm] → H+ [cytosol] + Potassium [cytosol] + Fe2+ [periplasm]. Iron(II) transport out via antiport (periplasm), no gene assigned.
- Enterochelin [cytosol] + H+ [periplasm] → H+ [cytosol] + Enterochelin [periplasm]. Enterochelin transport (secretion), encoded by WP_029746528.1.
- ATP [cytosol] + H2O [cytosol] + Glycerophosphoglycerol [periplasm] → ADP [cytosol] + Glycerophosphoglycerol [cytosol] + H+ [cytosol] + Phosphate [cytosol]. Sn-glycerol-3-phosphoglycerol transport via ABC system (periplasm), no gene assigned.
- D-Glucuronate [periplasm] + H+ [periplasm] ⇌ D-Glucuronate [cytosol] + H+ [cytosol]. D-glucuronate transport via proton symport, reversible (periplasm), encoded by WP_024356143.1.
- ATP [cytosol] + H2O [cytosol] + L-Glutamine [periplasm] → ADP [cytosol] + L-Glutamine [cytosol] + H+ [cytosol] + Phosphate [cytosol]. L-glutamine transport via ABC system (periplasm) (EC 3.6.3.21), encoded by WP_024356988.1 and WP_029746800.1.
- L-Glutamate [periplasm] + H+ [periplasm] ⇌ L-Glutamate [cytosol] + H+ [cytosol]. L-glutamate transport via proton symport, reversible (periplasm), no gene assigned.
- Glycine betaine [periplasm] + H+ [periplasm] → Glycine betaine [cytosol] + H+ [cytosol]. Glycine betaine transport via proton symport (periplasm), encoded by WP_084705361.1.
- Glycolate [periplasm] + Sodium [periplasm] → Glycolate [cytosol] + Sodium [cytosol]. Glycolate transport via sodium symport (periplasm), encoded by WP_024356823.1.
- Glycerol [cytosol] ⇌ Glycerol [periplasm]. Glycerol transport via channel (periplasm), spontaneous (no gene).
- Glycine [periplasm] + H+ [periplasm] → Glycine [cytosol] + H+ [cytosol]. Glycine transport in via proton symport (periplasm), encoded by WP_024355428.1.
- H2O [periplasm] ⇌ H2O [cytosol]. H2O transport via diffusion (periplasm), spontaneous (no gene).
- H+ [periplasm] + Hexanoate (n-C6:0) [periplasm] ⇌ H+ [cytosol] + Hexanoate (n-C6:0) [cytosol]. Hexanoate transport via proton symport, reversible (periplasm), no gene assigned.
- ATP [cytosol] + H2O [cytosol] + L-Histidine [periplasm] → ADP [cytosol] + H+ [cytosol] + L-Histidine [cytosol] + Phosphate [cytosol]. L-histidine transport via ABC system (periplasm) (EC 3.6.3.21), encoded by WP_024356988.1 and WP_029746800.1.
- H+ [periplasm] + L-Histidine [periplasm] ⇌ H+ [cytosol] + L-Histidine [cytosol]. L-histidine reversible transport via proton symport (periplasm), no gene assigned.
- H+ [periplasm] + Mn2+ [periplasm] → H+ [cytosol] + Mn2+ [cytosol]. Manganese (Mn+2) transport in via proton symport (periplasm), encoded by WP_024355776.1 and WP_024355777.1 and WP_024355778.1.
- ATP [cytosol] + H2O [cytosol] + 1,2-didodecanoyl-sn-glycerol 3-phosphate [cytosol] → ADP [cytosol] + H+ [cytosol] + Phosphate [cytosol] + 1,2-didodecanoyl-sn-glycerol 3-phosphate [periplasm]. Phosphatidate transport via ABC system (n-C12:0, periplasm), encoded by WP_024356186.1 or WP_024356524.1.
- ATP [cytosol] + H2O [cytosol] + 1,2-ditetradecanoyl-sn-glycerol 3-phosphate [cytosol] → ADP [cytosol] + H+ [cytosol] + Phosphate [cytosol] + 1,2-ditetradecanoyl-sn-glycerol 3-phosphate [periplasm]. Phosphatidate transport via ABC system (n-C14:0, periplasm), encoded by WP_024356186.1 or WP_024356524.1.
- ATP [cytosol] + H2O [cytosol] + 1,2-ditetradec-7-enoyl-sn-glycerol 3-phosphate [cytosol] → ADP [cytosol] + H+ [cytosol] + Phosphate [cytosol] + 1,2-ditetradec-7-enoyl-sn-glycerol 3-phosphate [periplasm]. Phosphatidate transport via ABC system (n-C14:1, periplasm), encoded by WP_024356186.1 or WP_024356524.1.
- ATP [cytosol] + H2O [cytosol] + 1,2-dihexadecanoyl-sn-glycerol 3-phosphate [cytosol] → ADP [cytosol] + H+ [cytosol] + Phosphate [cytosol] + 1,2-dihexadecanoyl-sn-glycerol 3-phosphate [periplasm]. Phosphatidate transport via ABC system (n-C16:0, periplasm), encoded by WP_024356186.1 or WP_024356524.1.
- ATP [cytosol] + H2O [cytosol] + 1,2-dihexadec-9-enoyl-sn-glycerol 3-phosphate [cytosol] → ADP [cytosol] + H+ [cytosol] + Phosphate [cytosol] + 1,2-dihexadec-9-enoyl-sn-glycerol 3-phosphate [periplasm]. Phosphatidate transport via ABC system (n-C16:1, periplasm), encoded by WP_024356186.1 or WP_024356524.1.
- ATP [cytosol] + H2O [cytosol] + 1,2-dioctadecanoyl-sn-glycerol 3-phosphate [cytosol] → ADP [cytosol] + H+ [cytosol] + Phosphate [cytosol] + 1,2-dioctadecanoyl-sn-glycerol 3-phosphate [periplasm]. Phosphatidate transport via ABC system (n-C18:0, periplasm), encoded by WP_024356186.1 or WP_024356524.1.
- ATP [cytosol] + H2O [cytosol] + 1,2-dioctadec-11-enoyl-sn-glycerol 3-phosphate [cytosol] → ADP [cytosol] + H+ [cytosol] + Phosphate [cytosol] + 1,2-dioctadec-11-enoyl-sn-glycerol 3-phosphate [periplasm]. Phosphatidate transport via ABC system (n-C18:1, periplasm), encoded by WP_024356186.1 or WP_024356524.1.
- Sodium [periplasm] + Phenylacetic acid [periplasm] ⇌ Sodium [cytosol] + Phenylacetic acid [cytosol]. Phenylacetic acid transport via sodium symport MSF, encoded by WP_024356823.1.
- ATP [cytosol] + H2O [cytosol] + Phosphatidylethanolamine (didodecanoyl, n-C12:0) [cytosol] → ADP [cytosol] + H+ [cytosol] + Phosphate [cytosol] + Phosphatidylethanolamine (didodecanoyl, n-C12:0) [periplasm]. Phosphatidylethanolamine transport via ABC system (n-C12:0, periplasm), encoded by WP_024356186.1 or WP_024356524.1 or WP_024356852.1.
- ATP [cytosol] + H2O [cytosol] + Phosphatidylethanolamine (ditetradecanoyl, n-C14:0) [cytosol] → ADP [cytosol] + H+ [cytosol] + Phosphate [cytosol] + Phosphatidylethanolamine (ditetradecanoyl, n-C14:0) [periplasm]. Phosphatidylethanolamine transport via ABC system (n-C14:0, periplasm), encoded by WP_024356186.1 or WP_024356524.1.
- ATP [cytosol] + H2O [cytosol] + Phosphatidylethanolamine (dihexadecanoyl, n-C16:0) [cytosol] → ADP [cytosol] + H+ [cytosol] + Phosphate [cytosol] + Phosphatidylethanolamine (dihexadecanoyl, n-C16:0) [periplasm]. Phosphatidylethanolamine transport via ABC system (n-C16:0, periplasm), encoded by WP_024356186.1 or WP_024356524.1 or WP_024356852.1.
- ATP [cytosol] + H2O [cytosol] + Phosphatidylethanolamine (dihexadec-9enoyl, n-C16:1) [cytosol] → ADP [cytosol] + H+ [cytosol] + Phosphate [cytosol] + Phosphatidylethanolamine (dihexadec-9enoyl, n-C16:1) [periplasm]. Phosphatidylethanolamine transport via ABC system (n-C16:1, periplasm), encoded by WP_024356186.1 or WP_024356524.1 or WP_024356852.1.
- ATP [cytosol] + H2O [cytosol] + Phosphatidylethanolamine (dioctadecanoyl, n-C18:0) [cytosol] → ADP [cytosol] + H+ [cytosol] + Phosphate [cytosol] + Phosphatidylethanolamine (dioctadecanoyl, n-C18:0) [periplasm]. Phosphatidylethanolamine transport via ABC system (n-C18:0, periplasm), encoded by WP_024356186.1 or WP_024356524.1 or WP_024356852.1.
- ATP [cytosol] + H2O [cytosol] + Phosphatidylethanolamine (dioctadec-11-enoyl, n-C18:1) [cytosol] → ADP [cytosol] + H+ [cytosol] + Phosphate [cytosol] + Phosphatidylethanolamine (dioctadec-11-enoyl, n-C18:1) [periplasm]. Phosphatidylethanolamine transport via ABC system (n-C18:1, periplasm), encoded by WP_024356186.1 or WP_024356524.1 or WP_024356852.1.
- ATP [cytosol] + H2O [cytosol] + Phosphatidylglycerol (didodecanoyl, n-C12:0) [cytosol] → ADP [cytosol] + H+ [cytosol] + Phosphate [cytosol] + Phosphatidylglycerol (didodecanoyl, n-C12:0) [periplasm]. Phosphatidylglycerol transport via ABC system (n-C12:0, periplasm), encoded by WP_024356186.1 or WP_024356524.1.
- ATP [cytosol] + H2O [cytosol] + Phosphatidylglycerol (ditetradecanoyl, n-C14:0) [cytosol] → ADP [cytosol] + H+ [cytosol] + Phosphate [cytosol] + Phosphatidylglycerol (ditetradecanoyl, n-C14:0) [periplasm]. Phosphatidylglycerol transport via ABC system (n-C14:0, periplasm), encoded by WP_024356186.1 or WP_024356524.1.
- ATP [cytosol] + H2O [cytosol] + Phosphatidylglycerol (ditetradec-7-enoyl, n-C14:1) [cytosol] → ADP [cytosol] + H+ [cytosol] + Phosphate [cytosol] + Phosphatidylglycerol (ditetradec-7-enoyl, n-C14:1) [periplasm]. Phosphatidylglycerol transport via ABC system (n-C14:1, periplasm), encoded by WP_024356186.1 or WP_024356524.1.
- ATP [cytosol] + H2O [cytosol] + Phosphatidylglycerol (dihexadecanoyl, n-C16:0) [cytosol] → ADP [cytosol] + H+ [cytosol] + Phosphate [cytosol] + Phosphatidylglycerol (dihexadecanoyl, n-C16:0) [periplasm]. Phosphatidylglycerol transport via ABC system (n-C16:0, periplasm), encoded by WP_024356186.1 or WP_024356524.1.
- ATP [cytosol] + H2O [cytosol] + Phosphatidylglycerol (dihexadec-9-enoyl, n-C16:1) [cytosol] → ADP [cytosol] + H+ [cytosol] + Phosphate [cytosol] + Phosphatidylglycerol (dihexadec-9-enoyl, n-C16:1) [periplasm]. Phosphatidylglycerol transport via ABC system (n-C16:1, periplasm), encoded by WP_024356186.1 or WP_024356524.1.
- ATP [cytosol] + H2O [cytosol] + Phosphatidylglycerol (dioctadecanoyl, n-C18:0) [cytosol] → ADP [cytosol] + H+ [cytosol] + Phosphate [cytosol] + Phosphatidylglycerol (dioctadecanoyl, n-C18:0) [periplasm]. Phosphatidylglycerol transport via ABC system (n-C18:0, periplasm), encoded by WP_024356186.1 or WP_024356524.1.
- ATP [cytosol] + H2O [cytosol] + Phosphatidylglycerol (dioctadec-11-enoyl, n-C18:1) [cytosol] → ADP [cytosol] + H+ [cytosol] + Phosphate [cytosol] + Phosphatidylglycerol (dioctadec-11-enoyl, n-C18:1) [periplasm]. Phosphatidylglycerol transport via ABC system (n-C18:1, periplasm), encoded by WP_024356186.1 or WP_024356524.1.
- ATP [cytosol] + H2O [cytosol] + Phosphatidylglycerophosphate (didodecanoyl, n-C12:0) [cytosol] → ADP [cytosol] + H+ [cytosol] + Phosphate [cytosol] + Phosphatidylglycerophosphate (didodecanoyl, n-C12:0) [periplasm]. Phosphatidylglycerophosphate transport via ABC system (n-C12:0, periplasm), encoded by WP_024356186.1 or WP_024356524.1 or WP_024356852.1.
- ATP [cytosol] + H2O [cytosol] + Phosphatidylglycerophosphate (ditetradecanoyl, n-C14:0) [cytosol] → ADP [cytosol] + H+ [cytosol] + Phosphate [cytosol] + Phosphatidylglycerophosphate (ditetradecanoyl, n-C14:0) [periplasm]. Phosphatidylglycerophosphate transport via ABC system (n-C14:0, periplasm), encoded by WP_024356186.1 or WP_024356524.1.
- ATP [cytosol] + H2O [cytosol] + Phosphatidylglycerophosphate (ditetradec-7-enoyl, n-C14:1) [cytosol] → ADP [cytosol] + H+ [cytosol] + Phosphate [cytosol] + Phosphatidylglycerophosphate (ditetradec-7-enoyl, n-C14:1) [periplasm]. Phosphatidylglycerophosphate transport via ABC system (n-C14:1, periplasm), encoded by WP_024356186.1 or WP_024356524.1.
- ATP [cytosol] + H2O [cytosol] + Phosphatidylglycerophosphate (dihexadecanoyl, n-C16:0) [cytosol] → ADP [cytosol] + H+ [cytosol] + Phosphate [cytosol] + Phosphatidylglycerophosphate (dihexadecanoyl, n-C16:0) [periplasm]. Phosphatidylglycerophosphate transport via ABC system (n-C16:0, periplasm), encoded by WP_024356186.1 or WP_024356524.1 or WP_024356852.1.
- ATP [cytosol] + H2O [cytosol] + Phosphatidylglycerophosphate (dioctadecanoyl, n-C18:0) [cytosol] → ADP [cytosol] + H+ [cytosol] + Phosphate [cytosol] + Phosphatidylglycerophosphate (dioctadecanoyl, n-C18:0) [periplasm]. Phosphatidylglycerophosphate transport via ABC system (n-C18:0, periplasm), encoded by WP_024356186.1 or WP_024356524.1 or WP_024356852.1.
- ATP [cytosol] + H2O [cytosol] + Protoheme [cytosol] → ADP [cytosol] + H+ [cytosol] + Phosphate [cytosol] + Protoheme [periplasm]. Protoheme transport via ABC system (periplasm) (EC 3.6.3.41), no gene assigned.
- ATP [cytosol] + H2O [cytosol] + L-Prolinylglycine [periplasm] → ADP [cytosol] + H+ [cytosol] + Phosphate [cytosol] + L-Prolinylglycine [cytosol]. L-Prolinylglycine (Pro-Gly) transport via ABC system (periplasm), encoded by (WP_024355409.1 and WP_024355633.1 and WP_024355634.1 and WP_024356999.1 and WP_036084204.1) or (WP_024355409.1 and WP_024355634.1 and WP_024356538.1 and WP_036084204.1 and WP_084705307.1) or (WP_024355409.1 and WP_024355634.1 and WP_024356999.1 and WP_036084204.1 and WP_084705307.1) or (WP_024355409.1 and WP_024356538.1 and WP_024356541.1 and WP_036084204.1 and WP_084705307.1).
- H+ [periplasm] + L-Proline [periplasm] ⇌ H+ [cytosol] + L-Proline [cytosol]. L-proline reversible transport via proton symport (periplasm), encoded by WP_024355539.1 or WP_084705361.1.
- ATP [cytosol] + H2O [cytosol] + Putrescine [periplasm] → ADP [cytosol] + H+ [cytosol] + Phosphate [cytosol] + Putrescine [cytosol]. Putrescine transport via ABC system (periplasm) (EC 3.6.3.31), encoded by WP_024356046.1 or (WP_024356047.1 and WP_024356048.1 and WP_024356049.1 and WP_024356070.1) or (WP_024356070.1 and WP_024356071.1 and WP_024356072.1 and WP_024356073.1).
- H+ [periplasm] + Putrescine [periplasm] → H+ [cytosol] + Putrescine [cytosol]. Putrescine transport in via proton symport, encoded by WP_024357685.1.
- ATP [cytosol] + H2O [cytosol] + D-Ribose [periplasm] → ADP [cytosol] + H+ [cytosol] + Phosphate [cytosol] + D-Ribose [cytosol]. D-ribose transport via ABC system (periplasm) (EC 3.6.3.17), encoded by WP_024355653.1.
- H+ [periplasm] + Shikimate [periplasm] → H+ [cytosol] + Shikimate [cytosol]. Shikimate transport in via proton symport (periplasm), encoded by WP_024356746.1.
- H+ [periplasm] + 4-Hydroxybenzoate [periplasm] ⇌ 4-Hydroxybenzoate [cytosol] + H+ [cytosol]. UHBZ1t LPAREN pp RPAREN, encoded by WP_024355475.1.
- H+ [periplasm] + Uracil [periplasm] → H+ [cytosol] + Uracil [cytosol]. Uracil transport in via proton symport (periplasm), encoded by WP_024356735.1.
- L-Arabinose [periplasm] + H+ [periplasm] ⇌ L-Arabinose [cytosol] + H+ [cytosol]. L-arabinose transport via proton symport (periplasm), no gene assigned.
- L-Arabinose [cytosol] + H+ [periplasm] → H+ [cytosol] + L-Arabinose [periplasm]. L-arabinose transport via proton antiport (periplasm), encoded by WP_024355999.1.
- ATP [cytosol] + H2O [cytosol] + L-Arginine [periplasm] → ADP [cytosol] + L-Arginine [cytosol] + H+ [cytosol] + Phosphate [cytosol]. L-arginine transport via ABC system (periplasm) (EC 3.6.3.21), encoded by WP_024356988.1 and WP_029746800.1.
- L-Arginine [cytosol] + H+ [periplasm] → H+ [cytosol] + L-Arginine [periplasm]. L-arginine transport out via proton antiport (cytoplasm to periplasm), encoded by WP_024357062.1.
- H+ [periplasm] + Arsenate [periplasm] ⇌ Arsenate [cytosol] + H+ [cytosol]. Arsenate reversible transport via symport (periplasm), no gene assigned.
- Arsenate [cytosol] + Sodium [periplasm] → Sodium [cytosol] + Arsenate [periplasm]. Arsenate transporter via sodium antiport (periplasm), encoded by WP_024356157.1.
- H+ [periplasm] + D Arabinose [periplasm] → H+ [cytosol] + D Arabinose [cytosol]. D-arabinose transport via proton symport (periplasm), no gene assigned.
- H+ [periplasm] + D Arabinose [cytosol] → H+ [cytosol] + D Arabinose [periplasm]. D-arabinose transport via proton antiport (periplasm), encoded by WP_024356981.1.
- ATP [cytosol] + Reduced glutathione [cytosol] + H2O [cytosol] → ADP [cytosol] + H+ [cytosol] + Phosphate [cytosol] + Reduced glutathione [periplasm]. Glutathione export via ABC system (cytoplasm to periplasm), no gene assigned.
- ATP [cytosol] + H2O [cytosol] + Reduced glutathione [periplasm] → ADP [cytosol] + Reduced glutathione [cytosol] + H+ [cytosol] + Phosphate [cytosol]. Reduced glutathione via ABC system (periplasm), encoded by (WP_024355515.1 and WP_024355546.1 and WP_024355634.1 and WP_036084204.1) or (WP_024355546.1 and WP_024355634.1 and WP_024356132.1 and WP_036084204.1).
- Lactose [cytosol] + H+ [periplasm] → H+ [cytosol] + Lactose [periplasm]. Lactose transport via proton aniport (periplasm), encoded by WP_024355999.1.
- H+ [periplasm] + Lactose [periplasm] ⇌ H+ [cytosol] + Lactose [cytosol]. Lactose transport via proton symport (periplasm), no gene assigned.
- ATP [cytosol] + H2O [cytosol] + L-Lysine [periplasm] → ADP [cytosol] + H+ [cytosol] + L-Lysine [cytosol] + Phosphate [cytosol]. L-lysine transport via ABC system (periplasm) (EC 3.6.3.21), encoded by WP_024356988.1 and WP_029746800.1.
- L-Lysine [cytosol] + H+ [periplasm] → H+ [cytosol] + L-Lysine [periplasm]. L-lysine transport out via proton antiport (cytoplasm to periplasm), encoded by WP_024357062.1.
- H+ [periplasm] + Melibiose [periplasm] → H+ [cytosol] + Melibiose [cytosol]. Melibiose transport in via symport (periplasm), encoded by WP_024356285.1.
- Melibiose [cytosol] + H+ [periplasm] → H+ [cytosol] + Melibiose [periplasm]. Melibiose transport in via antiport (periplasm), encoded by WP_024355999.1.
- ATP [cytosol] + H2O [cytosol] + Spermidine [periplasm] → ADP [cytosol] + H+ [cytosol] + Phosphate [cytosol] + Spermidine [cytosol]. Spermidine transport via ABC system (periplasm) (EC 3.6.3.31), encoded by (WP_024356047.1 and WP_024356048.1 and WP_024356049.1 and WP_024356070.1) or (WP_024356070.1 and WP_024356071.1 and WP_024356072.1 and WP_024356073.1).
- Spermidine [cytosol] + H+ [periplasm] → H+ [cytosol] + Spermidine [periplasm]. Spermidine transport out via proton antiport (periplasm), no gene assigned.
- L-Threonine [cytosol] + H+ [periplasm] → H+ [cytosol] + L-Threonine [periplasm]. L-threonine efflux transport via proton antiport (periplasm), encoded by WP_024356872.1 or WP_024357210.1.
- H+ [periplasm] + L-Threonine [periplasm] ⇌ H+ [cytosol] + L-Threonine [cytosol]. L-threonine reversible transport via proton symport (periplasm), no gene assigned.

Genes: WP_024355459.1, WP_029746552.1, WP_024356823.1, WP_036085201.1, WP_024355409.1, WP_024355633.1, WP_024355634.1, WP_024356999.1, WP_036084204.1, WP_024356538.1, WP_084705307.1, WP_024356541.1, WP_024355428.1, WP_024355999.1, WP_024356988.1, WP_029746800.1, WP_024357062.1, WP_024356157.1, WP_084705361.1, WP_024356981.1, WP_029746528.1, WP_024356143.1, WP_024355515.1, WP_024355546.1, WP_024356132.1, WP_024356285.1, WP_024355776.1, WP_024355777.1, WP_024355778.1, WP_024356186.1, WP_024356524.1, WP_024356852.1, WP_024355539.1, WP_024356046.1, WP_024356047.1, WP_024356048.1, WP_024356049.1, WP_024356070.1, WP_024356071.1, WP_024356072.1, WP_024356073.1, WP_024357685.1, WP_024355653.1, WP_024356746.1, WP_024356872.1, WP_024357210.1, WP_024355475.1, WP_024356735.1